PKR-mediated signaling

Organism: Canis familiaris
Source: Reactome R-CFA-9833482; GO: PKR/eIFalpha signaling (GO:0039585)

Inferred computationally, by protein orthology, from the curated human pathway; names of forms and residue numbers follow that pathway's proteins.

References, PMID: 30770398, 34901029, 17969452, 32327570, 21166592, 8661426, 196217, 21145228, 24522206, 11134010, 34759908, 34854899, 24905201, 9687506, 17451862, 31755249, 24382890, 15752359, 4345494, 11232238

Parent pathway: Antiviral mechanism by IFN-stimulated genes

Steps, following the curated links (steps without a link are placed after those that make their inputs):

(1) p-PKR dimer localizes to the nucleus
Inputs: p-EIF2AK2 dimer [cytosol]
Outputs: p-EIF2AK2 dimer [nucleoplasm]
Where:
  p-EIF2AK2 dimer = complex of 2 p-EIF2AK2
  p-EIF2AK2: with O-phospho-L-threonine at 88, O-phospho-L-threonine at 89, O-phospho-L-threonine at 90, O4'-phospho-L-tyrosine at 101, O4'-phospho-L-tyrosine at 162, O-phospho-L-serine at 242, O-phospho-L-threonine at 255, O-phospho-L-threonine at 258, O4'-phospho-L-tyrosine at 293, O-phospho-L-threonine at 446, O-phospho-L-threonine at 451
References, PMID: 9521856, 11156368, 32801355, 7737357, 7903669, 21072047, 11134010, 24347309
Leads to: step 2

(2) p-PKR dimer phosphorylates SPHK1
Inputs: ATP + SPHK1
Outputs: ADP + phospho-SPHK1
Compartment: nucleoplasm
Catalyst: p-EIF2AK2 dimer, protein kinase activity
Where:
  phospho-SPHK1: with O-phospho-L-serine at 225
References, PMID: 32801355
Leads to: step 3

(3) p-S225-SPHK1 localizes to cytosol
Inputs: phospho-SPHK1 [nucleoplasm]
Outputs: phospho-SPHK1 [cytosol]
References, PMID: 32801355

(4) SPHK1 binds PKR
Inputs: EIF2AK2 + phospho-SPHK1
Outputs: EIF2AK2:p-SPHK1
Compartment: cytosol
Where:
  EIF2AK2:p-SPHK1 = complex of EIF2AK2, phospho-SPHK1
References, PMID: 32801355
Follows, from another pathway: PKC phosphorylates sphingosine kinase 1 (in VEGFR2 mediated cell proliferation)

(5) p-PKR dimer phosphorylates CDK1
Inputs: CDK1 + ATP
Outputs: p-Y4-CDK1 + ADP
Compartment: cytosol
Catalyst: p-EIF2AK2 dimer, protein kinase activity
Where:
  p-Y4-CDK1: with O4'-phospho-L-tyrosine at 4
References, PMID: 20395957, 11781817

(6) p-PKR dimer phosphorylates MAPT
Inputs: MAPT-8:Microtubule + 8 ATP
Outputs: Microtubule + phospho-MAPT + 8 ADP
Compartment: cytosol
Catalyst: p-EIF2AK2 dimer, protein kinase activity
Where:
  MAPT-8:Microtubule = complex of MAPT-8, Microtubule
  Microtubule = complex of 13 Microtubule protofilament
  phospho-MAPT: with O-phospho-L-threonine at 181, O-phospho-L-serine at 199, O-phospho-L-serine at 202, O-phospho-L-threonine at 231, O-phospho-L-serine at 262, O-phospho-L-serine at 396, O-phospho-L-serine at 404, O-phospho-L-serine at 409
References, PMID: 32716602

(7) p-PKR dimer phosphorylates MKK6
Inputs: 2 ATP + MAP2K6
Outputs: phospho-MAP2K6 + 2 ADP
Compartment: cytosol
Catalyst: p-EIF2AK2 dimer, protein kinase activity
Where:
  phospho-MAP2K6: with O-phospho-L-serine at 207, O-phospho-L-threonine at 211
References, PMID: 33808629, 15229216

(8) p-PKR dimer phosphorylates SNCA
Inputs: SNCA + ATP
Outputs: phospho-SNCA + ADP
Compartment: cytosol
Catalyst: p-EIF2AK2 dimer, protein kinase activity
Where:
  phospho-SNCA: with O-phospho-L-serine at 129
References, PMID: 36712380, 29501855

(9) p-PKR dimer phosphorylates TP53 tetramer
Inputs: TP53 Tetramer + 4 ATP
Outputs: 4 ADP + p-S392-TP53 tetramer
Compartment: nucleoplasm
Catalyst: p-EIF2AK2 dimer, protein kinase activity
Where:
  TP53 Tetramer = complex of 4 TP53
  p-S392-TP53 tetramer = complex of 4 p-S392-TP53
  p-S392-TP53: with O-phospho-L-serine at 392
References, PMID: 10082513, 19416861, 22214662, 26446704, 19838063, 10348343, 9737981
Follows, from another pathway: TP53 forms homotetramers (in Regulation of TP53 Expression)

(10) p-PKR dimer phosphorylates PPP2R5A
Inputs: ATP + PPP2R5A-specific PP2A
Outputs: Activated PPP2R5A-specific PP2A + ADP
Compartment: cytosol
Catalyst: p-EIF2AK2 dimer, protein kinase activity
Where:
  PPP2R5A-specific PP2A = complex of PP2A-catalytic subunit C, PPP2R5A, PP2A-subunit A
  PP2A-catalytic subunit C = any of PPP2CA, PPP2CB
  PP2A-subunit A = any of PPP2R1A, PPP2R1B
  Activated PPP2R5A-specific PP2A = complex of PP2A-catalytic subunit C, phospho-PPP2R5A, PP2A-subunit A
  phospho-PPP2R5A: with O-phospho-L-serine at 28
References, PMID: 18957415, 10866685, 20685959, 29175459

(11) p-PKR dimer phosphorylates ILF3:ILF2
Inputs: ILF2:ILF3 + 2 ATP
Outputs: phospho-ILF3 + ILF2 + 2 ADP
Compartment: cytosol
Catalyst: p-EIF2AK2 dimer, protein kinase activity
Where:
  ILF2:ILF3 = complex of ILF2, ILF3
  phospho-ILF3: with O-phospho-L-threonine at 188, O-phospho-L-threonine at 315
References, PMID: 9442054, 21123651, 10400669

(12) p-PKR dimer phosphorylates DHX9
Inputs: ATP + DHX9
Outputs: p-DHX9 + ADP
Compartment: cytosol
Catalyst: p-EIF2AK2 dimer, protein kinase activity
Where:
  p-DHX9: with phosphorylated residue
References, PMID: 19229320, 11096080

(13) p-PKR dimer phosphorylates PTPN2
Inputs: ATP + PTPN2
Outputs: p-PTPN2 + ADP
Compartment: cytosol
Catalyst: p-EIF2AK2 dimer, protein kinase activity
Where:
  p-PTPN2: with phosphorylated residue
References, PMID: 16431927

(14) STAT1,STAT3 binds PKR
Inputs: STAT1, STAT3 + EIF2AK2
Outputs: STAT1,STAT3:EIF2AK2
Compartment: cytosol
Where:
  STAT1, STAT3 = any of STAT3, STAT1
  STAT1,STAT3:EIF2AK2 = complex of STAT1, STAT3, EIF2AK2
References, PMID: 11350938, 11278865, 23084476

(15) PKR binds activating host RNA
Inputs: 2 EIF2AK2 + Host RNA activators of PKR
Outputs: EIF2AK2 dimer:Host RNA activators
Compartment: cytosol
Activators (+): MAVS [mitochondrial outer membrane]
Where:
  Host RNA activators of PKR = any of circRNA, ss-dsRNA, ssRNA, unprocessed misfolded tRNA, dsRNA duplex, snoRNA
  EIF2AK2 dimer:Host RNA activators = complex of Host RNA activators of PKR, EIF2AK2 dimer
  EIF2AK2 dimer = complex of 2 EIF2AK2
References, PMID: 30770398, 27269119, 1373135, 8810342, 1695551, 25848059, 30174290, 27208315, 9819388, 11337501, 24659800, 31031002, 35947956, 21994559

(16) NCK1 binds PKR
Inputs: EIF2AK2 + NCK1
Outputs: EIF2AK2:NCK1
Compartment: cytosol
Where:
  EIF2AK2:NCK1 = complex of NCK1, EIF2AK2
References, PMID: 18835251

(17) NPM binds PKR
Inputs: NPM1 + EIF2AK2
Outputs: NPM1:EIF2AK2
Compartment: cytosol
Where:
  NPM1:EIF2AK2 = complex of NPM1, EIF2AK2
References, PMID: 12882984

(18) DUS2 binds PKR
Inputs: DUS2 + EIF2AK2
Outputs: DUS2:EIF2AK2
Compartment: cytosol
Where:
  DUS2:EIF2AK2 = complex of DUS2, EIF2AK2
References, PMID: 18096616

(19) ADAR1 binds PKR
Inputs: EIF2AK2 + ADAR1 dimer
Outputs: ADAR1 dimer:EIF2AK2
Compartment: cytosol
Where:
  ADAR1 dimer = complex of 2 ADAR
  ADAR1 dimer:EIF2AK2 = complex of EIF2AK2, ADAR1 dimer
References, PMID: 7565688, 19733181, 26817845, 28167698, 29395325, 24753571, 17079286, 19710021

(20) IKK complex is activated by PKR
Inputs: EIF2AK2 + CHUK:IKBKB:IKBKG
Outputs: EIF2AK2:CHUK:IKBKB:IKBKG
Compartment: cytosol
Where:
  CHUK:IKBKB:IKBKG = complex of IKBKG, CHUK, IKBKB
  EIF2AK2:CHUK:IKBKB:IKBKG = complex of IKBKG, EIF2AK2, CHUK, IKBKB
References, PMID: 16600570, 10626894, 10648614, 10848580, 11313968

(21) DNAJC3 binds PKR
Inputs: EIF2AK2 + DNAJC3
Outputs: DNAJC3:EIF2AK2
Compartment: cytosol
Where:
  DNAJC3:EIF2AK2 = complex of EIF2AK2, DNAJC3
References, PMID: 8910500, 11939789, 9920933, 8576172

(22) Heparin binds PKR
Inputs: 2 EIF2AK2 + heparin
Outputs: EIF2AK2 dimer:heparin
Compartment: cytosol
Where:
  heparin = heparin [Guide to Pharmacology:4214]
  EIF2AK2 dimer:heparin = complex of heparin, EIF2AK2 dimer
References, PMID: 8661426, 12231563, 15752359, 21978664

(23) p-PRKRA dimer binds PKR
Inputs: 2 EIF2AK2 + p-PRKRA dimer
Outputs: p-PRKRA:EIF2AK2 dimer
Compartment: cytosol
Where:
  p-PRKRA dimer = complex of 2 phospho-PRKRA
  phospho-PRKRA: with O-phospho-L-serine at 246, O-phospho-L-serine at 287
  p-PRKRA:EIF2AK2 dimer = complex of p-EIF2AK2 dimer, p-PRKRA dimer
References, PMID: 16982605, 11985496, 11238927, 9687506, 29231267

(24) PKR inhibitors bind PKR
Inputs: PKR inhibitors + EIF2AK2
Outputs: EIF2AK2:PKR inhibitors
Compartment: cytosol
Where:
  PKR inhibitors = any of Sutent, luteolin
  Sutent = sunitinib [Guide to Pharmacology:5713]
  luteolin = luteolin [Guide to Pharmacology:5215]
  EIF2AK2:PKR inhibitors = complex of PKR inhibitors, EIF2AK2
References, PMID: 29170442, 23732991, 37127961, 21636578

(25) p-TARBP2 binds PKR
Inputs: p-TARBP2 + EIF2AK2
Outputs: p-TARBP2:EIF2AK2
Compartment: cytosol
Where:
  p-TARBP2: with O-phospho-L-serine at 142, O-phospho-L-serine at 152, O-phospho-L-serine at 283, O-phospho-L-serine at 286
  p-TARBP2:EIF2AK2 = complex of p-TARBP2, EIF2AK2
References, PMID: 29348664, 21937648, 9034343, 14585331, 34174402, 21294215, 7515177, 19804757

(26) FA core complex:HSP70s binds PKR
Inputs: EIF2AK2 + FA Core Complex:HSP70s
Outputs: FA Core Complex:HSP70s:EIF2AK2
Compartment: cytosol
Where:
  FA Core Complex:HSP70s = complex of FA Core Complex, HSP70 proteins
  FA Core Complex = complex of FANCB, FANCC, FANCM:FAAP24, FAAP100, FANCG, FANCE, FAAP20, FANCA, FANCF, FANCL, APITD1:STRA13 octamer
  FANCM:FAAP24 = complex of FANCM, FAAP24
  APITD1:STRA13 octamer = complex of 4 APITD1:STRA13
  APITD1:STRA13 = complex of CENPX, CENPS
  HSP70 proteins = any of Homologues of HSPA8, HSPA1A, HSPA1L (LOC474850), HSPA2
  Homologues of HSPA8 = any of HSPA8, LOC119873859
  FA Core Complex:HSP70s:EIF2AK2 = complex of EIF2AK2, FA Core Complex:HSP70s
References, PMID: 11500375, 12397061, 15299030, 11238103

(27) ILF3 binds PKR
Inputs: 2 EIF2AK2 + ILF3
Outputs: ILF3:EIF2AK2 dimer
Compartment: cytosol
Where:
  ILF3:EIF2AK2 dimer = complex of ILF3, EIF2AK2 dimer
References, PMID: 27423063, 11438540, 24623135, 21123651, 10400669

Members (47): ADAR, CDK1, CENPS, CENPX, CHUK, DHX9, DNAJC3, DUS2, EIF2AK2, FAAP100, FAAP20, FAAP24, FANCA, FANCB, FANCC, FANCE, FANCF, FANCG, FANCL, FANCM, HSPA1A, HSPA2, HSPA8, IKBKB, IKBKG, ILF2, ILF3, LOC119873859, LOC474850, MAP2K6, MAPT, MAVS, NCK1, NPM1, PPP2CA, PPP2CB, PPP2R1A, PPP2R1B, PPP2R5A, PRKRA, PTPN2, SNCA, SPHK1, STAT1, STAT3, TARBP2, TP53